Phospholipid biosynthesis in Boudabousia tangfeifanii VUL4 3

Genome GCF_001856685.1 (Actinomycetota); 5 of 8 orthologous groups present.

- PlsC, 1-acyl-sn-glycerol-3-phosphate acyltransferase (COG0204; EC 2.3.1.51): BK816_RS02990 (WP_083379026.1, 269 aa), BK816_RS02995 (WP_071163854.1, 257 aa), BK816_RS04785 (WP_083379078.1, 262 aa)
  a 1-acyl-sn-glycero-3-phosphate + an acyl-CoA = a 1,2-diacyl-sn-glycero-3-phosphate + CoA
- CdsA, CDP-diglyceride synthetase (COG0575; EC 2.7.7.41): BK816_RS05250 (WP_083379087.1, 300 aa)
  a 1,2-diacyl-sn-glycero-3-phosphate + CTP + H(+) = a CDP-1,2-diacyl-sn-glycerol + diphosphate
- Cls, Phosphatidylserine/phosphatidylglycerophosphate/cardiolipin synthase (COG1502; EC 2.7.8.8): BK816_RS02890 (WP_071163840.1, 425 aa)
  a CDP-1,2-diacyl-sn-glycerol + L-serine = a 1,2-diacyl-sn-glycero-3-phospho-L-serine + CMP + H(+)
- PgsA, Phosphatidylglycerophosphate synthase (COG0558; EC 2.7.8.5): BK816_RS04580 (WP_071164128.1, 207 aa), BK816_RS05820 (WP_071164335.1, 199 aa)
  a CDP-1,2-diacyl-sn-glycerol + sn-glycerol 3-phosphate = a 1,2-diacyl-sn-glycero-3-phospho-(1'-sn-glycero-3'-phosphate) + CMP + H(+)
- PgpB, Membrane-associated phospholipid phosphatase (COG0671; EC 3.1.3.27): BK816_RS00235 (WP_071163376.1, 229 aa)
  a 1,2-diacyl-sn-glycero-3-phospho-(1'-sn-glycero-3'-phosphate) + H2O = a 1,2-diacyl-sn-glycero-3-phospho-(1'-sn-glycerol) + phosphate
Not found in this genome: PlsB (COG2937), Psd (COG0688), PgpA (COG1267)
